# Fatty acid biosynthesis - Eubacterium sulci
KEGG pathway euu00061
Organism: Eubacterium sulci (Prokaryotes > Bacteria > Clostridia > unclassified Anaerovoracaceae)
The steps and any description are KEGG's general ones. This genome's genes are matched to them by orthology.
Class: Metabolism > Lipid metabolism

Fatty acid biosynthesis, elongation (module M00083, complete in this genome):
(1) Acetyl-[acyl-carrier protein] + Malonyl-[acyl-carrier protein] => Acetoacetyl-[acp]. Acetyl-[acyl-carrier protein] + Malonyl-[acyl-carrier protein] <=> Acetoacetyl-[acp] + CO2 + Acyl-carrier protein (R04355, EC 2.3.1.179). Catalysed by 3-oxoacyl-[acyl-carrier-protein] synthase II: ADJ67_02990.
(2) Acetoacetyl-[acp] <=> (3R)-3-Hydroxybutanoyl-[acyl-carrier protein]. (3R)-3-Hydroxybutanoyl-[acyl-carrier protein] + NADP+ <=> Acetoacetyl-[acp] + NADPH + H+ (R04533, EC 1.1.1.100). Catalysed by 3-oxoacyl-[acyl-carrier protein] reductase: ADJ67_02875, ADJ67_02985.
(3) (3R)-3-Hydroxybutanoyl-[acyl-carrier protein] <=> But-2-enoyl-[acyl-carrier protein]. (3R)-3-Hydroxybutanoyl-[acyl-carrier protein] <=> But-2-enoyl-[acyl-carrier protein] + H2O (R04428, EC 4.2.1.59). Catalysed by 3-hydroxyacyl-[acyl-carrier-protein] dehydratase: ADJ67_02995.
(4) But-2-enoyl-[acyl-carrier protein] <=> Butyryl-[acp]. Butyryl-[acp] + NAD+ <=> But-2-enoyl-[acyl-carrier protein] + NADH + H+ (R04429, EC 1.3.1.9). Catalysed by enoyl-[acyl-carrier protein] reductase II: ADJ67_02970.
(5) Butyryl-[acp] + Malonyl-[acyl-carrier protein] => 3-Oxohexanoyl-[acp]. Butyryl-[acp] + Malonyl-[acyl-carrier protein] <=> 3-Oxohexanoyl-[acp] + CO2 + Acyl-carrier protein (R04952, EC 2.3.1.179). Catalysed by 3-oxoacyl-[acyl-carrier-protein] synthase II: ADJ67_02990.
(6) 3-Oxohexanoyl-[acp] <=> (3R)-3-Hydroxyhexanoyl-[acyl-carrier protein]. (3R)-3-Hydroxyhexanoyl-[acyl-carrier protein] + NADP+ <=> 3-Oxohexanoyl-[acp] + NADPH + H+ (R04953, EC 1.1.1.100). Catalysed by 3-oxoacyl-[acyl-carrier protein] reductase: ADJ67_02875, ADJ67_02985.
(7) (3R)-3-Hydroxyhexanoyl-[acyl-carrier protein] <=> trans-Hex-2-enoyl-[acp]. (3R)-3-Hydroxyhexanoyl-[acyl-carrier protein] <=> trans-Hex-2-enoyl-[acp] + H2O (R04954, EC 4.2.1.59). Catalysed by 3-hydroxyacyl-[acyl-carrier-protein] dehydratase: ADJ67_02995.
(8) trans-Hex-2-enoyl-[acp] <=> Hexanoyl-[acp]. Hexanoyl-[acp] + NAD+ <=> trans-Hex-2-enoyl-[acp] + NADH + H+ (R04955, EC 1.3.1.9). Catalysed by enoyl-[acyl-carrier protein] reductase II: ADJ67_02970.
(9) Hexanoyl-[acp] + Malonyl-[acyl-carrier protein] => 3-Oxooctanoyl-[acp]. Hexanoyl-[acp] + Malonyl-[acyl-carrier protein] <=> 3-Oxooctanoyl-[acp] + CO2 + Acyl-carrier protein (R04957, EC 2.3.1.179). Catalysed by 3-oxoacyl-[acyl-carrier-protein] synthase II: ADJ67_02990.
(10) 3-Oxooctanoyl-[acp] <=> (3R)-3-Hydroxyoctanoyl-[acyl-carrier protein]. (3R)-3-Hydroxyoctanoyl-[acyl-carrier protein] + NADP+ <=> 3-Oxooctanoyl-[acp] + NADPH + H+ (R04536, EC 1.1.1.100). Catalysed by 3-oxoacyl-[acyl-carrier protein] reductase: ADJ67_02875, ADJ67_02985.
(11) (3R)-3-Hydroxyoctanoyl-[acyl-carrier protein] <=> trans-Oct-2-enoyl-[acp]. (3R)-3-Hydroxyoctanoyl-[acyl-carrier protein] <=> trans-Oct-2-enoyl-[acp] + H2O (R04537, EC 4.2.1.59). Catalysed by 3-hydroxyacyl-[acyl-carrier-protein] dehydratase: ADJ67_02995.
(12) trans-Oct-2-enoyl-[acp] <=> Octanoyl-[acp]. Octanoyl-[acp] + NAD+ <=> trans-Oct-2-enoyl-[acp] + NADH + H+ (R04958, EC 1.3.1.9). Catalysed by enoyl-[acyl-carrier protein] reductase II: ADJ67_02970.
(13) Octanoyl-[acp] + Malonyl-[acyl-carrier protein] => 3-Oxodecanoyl-[acp]. Octanoyl-[acp] + Malonyl-[acyl-carrier protein] <=> 3-Oxodecanoyl-[acp] + CO2 + Acyl-carrier protein (R04960, EC 2.3.1.179). Catalysed by 3-oxoacyl-[acyl-carrier-protein] synthase II: ADJ67_02990.
(14) 3-Oxodecanoyl-[acp] <=> (3R)-3-Hydroxydecanoyl-[acyl-carrier protein]. (3R)-3-Hydroxydecanoyl-[acyl-carrier protein] + NADP+ <=> 3-Oxodecanoyl-[acp] + NADPH (R04534, EC 1.1.1.100). Catalysed by 3-oxoacyl-[acyl-carrier protein] reductase: ADJ67_02875, ADJ67_02985.
(15) (3R)-3-Hydroxydecanoyl-[acyl-carrier protein] <=> trans-Dec-2-enoyl-[acp]. (3R)-3-Hydroxydecanoyl-[acyl-carrier protein] <=> trans-Dec-2-enoyl-[acp] + H2O (R04535, EC 4.2.1.59). Catalysed by 3-hydroxyacyl-[acyl-carrier-protein] dehydratase: ADJ67_02995.
(16) trans-Dec-2-enoyl-[acp] <=> Decanoyl-[acp]. Decanoyl-[acp] + NAD+ <=> trans-Dec-2-enoyl-[acp] + NADH + H+ (R04961, EC 1.3.1.9). Catalysed by enoyl-[acyl-carrier protein] reductase II: ADJ67_02970.
(17) Decanoyl-[acp] + Malonyl-[acyl-carrier protein] => 3-Oxododecanoyl-[acp]. Decanoyl-[acp] + Malonyl-[acyl-carrier protein] <=> 3-Oxododecanoyl-[acp] + CO2 + Acyl-carrier protein (R04963, EC 2.3.1.179). Catalysed by 3-oxoacyl-[acyl-carrier-protein] synthase II: ADJ67_02990.
(18) 3-Oxododecanoyl-[acp] <=> (3R)-3-Hydroxydodecanoyl-[acyl-carrier protein]. (3R)-3-Hydroxydodecanoyl-[acyl-carrier protein] + NADP+ <=> 3-Oxododecanoyl-[acp] + NADPH + H+ (R04964, EC 1.1.1.100). Catalysed by 3-oxoacyl-[acyl-carrier protein] reductase: ADJ67_02875, ADJ67_02985.
(19) (3R)-3-Hydroxydodecanoyl-[acyl-carrier protein] <=> trans-Dodec-2-enoyl-[acp]. (3R)-3-Hydroxydodecanoyl-[acyl-carrier protein] <=> trans-Dodec-2-enoyl-[acp] + H2O (R04965, EC 4.2.1.59). Catalysed by 3-hydroxyacyl-[acyl-carrier-protein] dehydratase: ADJ67_02995.
(20) trans-Dodec-2-enoyl-[acp] <=> Dodecanoyl-[acyl-carrier protein]. Dodecanoyl-[acyl-carrier protein] + NAD+ <=> trans-Dodec-2-enoyl-[acp] + NADH + H+ (R04724, EC 1.3.1.9). Catalysed by enoyl-[acyl-carrier protein] reductase II: ADJ67_02970.
(21) Dodecanoyl-[acyl-carrier protein] + Malonyl-[acyl-carrier protein] => 3-Oxotetradecanoyl-[acp]. Dodecanoyl-[acyl-carrier protein] + Malonyl-[acyl-carrier protein] <=> 3-Oxotetradecanoyl-[acp] + CO2 + Acyl-carrier protein (R04726, EC 2.3.1.179). Catalysed by 3-oxoacyl-[acyl-carrier-protein] synthase II: ADJ67_02990.
(22) 3-Oxotetradecanoyl-[acp] <=> (3R)-3-Hydroxytetradecanoyl-[acyl-carrier protein]. (3R)-3-Hydroxytetradecanoyl-[acyl-carrier protein] + NADP+ <=> 3-Oxotetradecanoyl-[acp] + NADPH + H+ (R04566, EC 1.1.1.100). Catalysed by 3-oxoacyl-[acyl-carrier protein] reductase: ADJ67_02875, ADJ67_02985.
(23) (3R)-3-Hydroxytetradecanoyl-[acyl-carrier protein] <=> trans-Tetradec-2-enoyl-[acp]. (3R)-3-Hydroxytetradecanoyl-[acyl-carrier protein] <=> trans-Tetradec-2-enoyl-[acp] + H2O (R04568, EC 4.2.1.59). Catalysed by 3-hydroxyacyl-[acyl-carrier-protein] dehydratase: ADJ67_02995.
(24) trans-Tetradec-2-enoyl-[acp] <=> Tetradecanoyl-[acp]. Tetradecanoyl-[acp] + NAD+ <=> trans-Tetradec-2-enoyl-[acp] + NADH + H+ (R04966, EC 1.3.1.9). Catalysed by enoyl-[acyl-carrier protein] reductase II: ADJ67_02970.
(25) Tetradecanoyl-[acp] + Malonyl-[acyl-carrier protein] => 3-Oxohexadecanoyl-[acp]. Tetradecanoyl-[acp] + Malonyl-[acyl-carrier protein] <=> 3-Oxohexadecanoyl-[acp] + CO2 + Acyl-carrier protein (R04968, EC 2.3.1.179). Catalysed by 3-oxoacyl-[acyl-carrier-protein] synthase II: ADJ67_02990.
(26) 3-Oxohexadecanoyl-[acp] <=> (3R)-3-Hydroxypalmitoyl-[acyl-carrier protein]. (3R)-3-Hydroxypalmitoyl-[acyl-carrier protein] + NADP+ <=> 3-Oxohexadecanoyl-[acp] + NADPH + H+ (R04543, EC 1.1.1.100). Catalysed by 3-oxoacyl-[acyl-carrier protein] reductase: ADJ67_02875, ADJ67_02985.
(27) (3R)-3-Hydroxypalmitoyl-[acyl-carrier protein] <=> trans-Hexadec-2-enoyl-[acp]. (3R)-3-Hydroxypalmitoyl-[acyl-carrier protein] <=> trans-Hexadec-2-enoyl-[acp] + H2O (R04544, EC 4.2.1.59). Catalysed by 3-hydroxyacyl-[acyl-carrier-protein] dehydratase: ADJ67_02995.
(28) trans-Hexadec-2-enoyl-[acp] <=> Hexadecanoyl-[acp]. Hexadecanoyl-[acp] + NAD+ <=> trans-Hexadec-2-enoyl-[acp] + NADH + H+ (R04969, EC 1.3.1.9). Catalysed by enoyl-[acyl-carrier protein] reductase II: ADJ67_02970.

Fatty acid biosynthesis, initiation (module M00082, partly present):
(1) Acetyl-CoA <=> Malonyl-CoA. ATP + Acetyl-CoA + HCO3- <=> ADP + Orthophosphate + Malonyl-CoA (R00742, EC 6.4.1.2). Catalysed by acetyl-CoA carboxylase, biotin carboxylase subunit: ADJ67_02955; acetyl-CoA carboxylase biotin carboxyl carrier protein: ADJ67_02950.
(2) Malonyl-CoA => Malonyl-[acyl-carrier protein]. Malonyl-CoA + Acyl-carrier protein <=> CoA + Malonyl-[acyl-carrier protein] (R01626, EC 2.3.1.39). Catalysed by [acyl-carrier-protein] S-malonyltransferase: ADJ67_02980.
(3) From the substrate of step 1: Acetyl-CoA => Acetyl-[acyl-carrier protein]. Reaction R01624. No gene is listed for this step.
(4) Acetyl-[acyl-carrier protein] + Malonyl-[acyl-carrier protein] => Acetoacetyl-[acp]. Reaction R04355 (ADJ67_02990), as in step 1 of module M00083.
Alternative to steps 3-4: Acetyl-CoA + Malonyl-[acyl-carrier protein] => Acetoacetyl-[acp]. Acetyl-CoA + Malonyl-[acyl-carrier protein] <=> Acetoacetyl-[acp] + CoA + CO2 (R10707, EC 2.3.1.180). Catalysed by 3-oxoacyl-[acyl-carrier-protein] synthase III: ADJ67_02965.

Further reactions:
Hexadecanoic acid => Palmitoyl-CoA. ATP + Hexadecanoic acid + CoA <=> AMP + Palmitoyl-CoA + Diphosphate (R01280, EC 6.2.1.3). Catalysed by long-chain-fatty-acid---CoA ligase: ADJ67_04875, ADJ67_00015, ADJ67_03685.
Acyl-[acyl-carrier protein] + Malonyl-[acyl-carrier protein] => 3-Oxoacyl-[acyl-carrier protein]. Acyl-[acyl-carrier protein] + Malonyl-[acyl-carrier protein] <=> 3-Oxoacyl-[acyl-carrier protein] + CO2 + Acyl-carrier protein (R02768, EC 2.3.1.179). Catalysed by 3-oxoacyl-[acyl-carrier-protein] synthase II: ADJ67_02990.
3-Oxoacyl-[acyl-carrier protein] <=> (3R)-3-Hydroxyacyl-[acyl-carrier protein]. (3R)-3-Hydroxyacyl-[acyl-carrier protein] + NADP+ <=> 3-Oxoacyl-[acyl-carrier protein] + NADPH + H+ (R02767, EC 1.1.1.100). Catalysed by 3-oxoacyl-[acyl-carrier protein] reductase: ADJ67_02875, ADJ67_02985.
(3R)-3-Hydroxyacyl-[acyl-carrier protein] <=> trans-2,3-Dehydroacyl-[acyl-carrier protein]. (3R)-3-Hydroxyacyl-[acyl-carrier protein] <=> trans-2,3-Dehydroacyl-[acyl-carrier protein] + H2O (R10208, EC 4.2.1.59). Catalysed by 3-hydroxyacyl-[acyl-carrier-protein] dehydratase: ADJ67_02995.
trans-2,3-Dehydroacyl-[acyl-carrier protein] <=> Acyl-[acyl-carrier protein]. Acyl-[acyl-carrier protein] + NAD+ <=> trans-2,3-Dehydroacyl-[acyl-carrier protein] + NADH + H+ (R01403, EC 1.3.1.9). Catalysed by enoyl-[acyl-carrier protein] reductase II: ADJ67_02970.
Hexadecanoyl-[acp] + Malonyl-[acyl-carrier protein] => 3-Oxostearoyl-[acp]. Hexadecanoyl-[acp] + Malonyl-[acyl-carrier protein] <=> 3-Oxostearoyl-[acp] + Acyl-carrier protein + CO2 (R07762, EC 2.3.1.179). Catalysed by 3-oxoacyl-[acyl-carrier-protein] synthase II: ADJ67_02990.
3-Oxostearoyl-[acp] <=> (3R)-3-Hydroxyoctadecanoyl-[acyl-carrier protein]. 3-Oxostearoyl-[acp] + NADPH + H+ <=> (3R)-3-Hydroxyoctadecanoyl-[acyl-carrier protein] + NADP+ (R07763, EC 1.1.1.100). Catalysed by 3-oxoacyl-[acyl-carrier protein] reductase: ADJ67_02875, ADJ67_02985.
(3R)-3-Hydroxyoctadecanoyl-[acyl-carrier protein] <=> (2E)-Octadecenoyl-[acp]. (3R)-3-Hydroxyoctadecanoyl-[acyl-carrier protein] <=> (2E)-Octadecenoyl-[acp] + H2O (R07764, EC 2.3.1.-, 4.2.1.-). Catalysed by 3-hydroxyacyl-[acyl-carrier-protein] dehydratase: ADJ67_02995.
(2E)-Octadecenoyl-[acp] <=> Octadecanoyl-[acyl-carrier protein]. (2E)-Octadecenoyl-[acp] + NADH + H+ <=> Octadecanoyl-[acyl-carrier protein] + NAD+ (R07765, EC 1.3.1.9). Catalysed by enoyl-[acyl-carrier protein] reductase II: ADJ67_02970.
Long-chain fatty acid => Long-chain acyl-CoA. ATP + Long-chain fatty acid + CoA <=> AMP + Diphosphate + Long-chain acyl-CoA (R00390, EC 6.2.1.3). Catalysed by long-chain-fatty-acid---CoA ligase: ADJ67_04875, ADJ67_00015, ADJ67_03685.

Other genes on the map:
ADJ67_02945: acyl carrier protein [K02078]
ADJ67_04870: hypothetical protein [K02078]
ADJ67_06265: acyl carrier protein [K02078]

Modules complete in this genome:
beta-Oxidation, acyl-CoA synthesis (M00086)
Fatty acid biosynthesis, elongation (M00083)
